Pathway: Teichoic acid biosynthesis - Flagellimonas marinaquae
KEGG pathway maqi00552
Organism: Flagellimonas marinaquae (Prokaryotes > Bacteria > Bacteroidota > Flagellimonas)
The steps and any description are KEGG's general ones. This genome's genes are matched to them by orthology.
Class: Metabolism > Glycan biosynthesis and metabolism

Teichoic acids (TAs) are a class of cell surface glycopolymers found in the cell wall of Gram-positive bacteria. They are anionic polymers consisting of glycerol phosphate (GroP) or ribitol phosphate (RboP) repeat units linked by phosphodiester bonds. There are two types of teichoic acids: wall teichoic acid (WTA), which is attached to peptidoglycan by a disaccharide linkage unit, and lipoteichoic acid (LTA), which is attached to the plasma membrane by the Glc-DAG anchor. The repat units of both WTA and LTA may further be modified by glycosyl residues and/or D-alanine esters, generating structural variations.

## Reactions
- di-trans,poly-cis-Undecaprenyl diphosphate => di-trans,poly-cis-Undecaprenyl phosphate. di-trans,poly-cis-Undecaprenyl diphosphate + H2O <=> di-trans,poly-cis-Undecaprenyl phosphate + Orthophosphate (R05627, EC 3.6.1.27). Catalysed by undecaprenyl-diphosphatase: LDL77_07055; undecaprenyl-diphosphatase: LDL77_03265, LDL77_13005, LDL77_15490, LDL77_15500.
- UDP-N-acetyl-D-glucosamine + di-trans,poly-cis-Undecaprenyl phosphate => N-Acetyl-alpha-D-glucosaminyl-diphospho-ditrans,octacis-undecaprenol. UDP-N-acetyl-D-glucosamine + di-trans,poly-cis-Undecaprenyl phosphate <=> N-Acetyl-alpha-D-glucosaminyl-diphospho-ditrans,octacis-undecaprenol + UMP (R12859, EC 2.7.8.33). Catalysed by UDP-GlcNAc:undecaprenyl-phosphate/decaprenyl-phosphate GlcNAc-1-phosphate transferase: LDL77_09135.

## Compounds on the reference map, across all species
UDP-N-acetyl-alpha-D-glucosamine; Choline; D-Alanine; CDP-choline; Phosphatidylglycerol; CDP-glycerol; Choline phosphate; 1,2-Diacyl-sn-glycerol; CDP-ribitol; di-trans,poly-cis-Undecaprenyl diphosphate; UDP-2-acetamido-4-dehydro-2,6-dideoxyglucose; di-trans,poly-cis-Undecaprenyl phosphate; N-Acetyl-beta-D-mannosaminyl-(1->4)-N-acetyl-alpha-D-glucosaminyl-diphospho-ditrans,octacis-undecaprenol; UDP-D-glucose; UDP-D-galactose; UDP-N-acetyl-D-glucosamine; UDP-N-acetyl-D-galactosamine; UDP-N-acetyl-D-mannosamine; beta-GlcNAc-P-undecaprenol; N-Acetyl-alpha-D-glucosaminyl-diphospho-ditrans,octacis-undecaprenol; 4-O-[(2R)-1-Glycerophospho]-N-acetyl-beta-D-mannosaminyl-(1->4)-N-acetyl-alpha-D-glucosaminyl-diphospho-ditrans,octacis-undecaprenol; PolyGroP-WTA; alpha-Glycosylated WTA; Und-PP-GlcNAc-ManNAc-GroP-RboP; PolyRboP-WTA; beta-Glycosylated WTA; (Ala)1 (Glc)1 (GlcNAc)1 (Gro)1 (ManNAc)1 (Rib-ol)2 (*)1 (P)3 (PP-Und)1; (GlcNAc)1 (Gro)2 (ManNAc)1 (P)2 (PP-Und)1; (GlcNAc)1 (Gro)2 (ManNAc)1 (Rib-ol)1 (*)1 (P)3 (PP-Und)1; alpha-O-GlcNAcylated WTA; (Ala)1 (GlcNAc)2 (Gro)2 (ManNAc)1 (Rib-ol)1 (*)1 (P)3 (PP-Und)1; beta-O-GlcNAcylated WTA; (Ala)1 (GlcNAc)2 (Gro)2 (ManNAc)1 (Rib-ol)1 (*)1 (P)3 (PP-Und)1; (GlcNAc)2 (Gro)2 (ManNAc)1 (Rib-ol)1 (*)1 (P)3 (PP-Und)1; (Ala)1 (GlcNAc)2 (Gro)2 (ManNAc)1 (Rib-ol)1 (*)1 (P)3 (PP-Und)1; (Ala)1 (Glc)1 (GlcNAc)1 (Gro)2 (ManNAc)1 (*)1 (P)2 (PP-Und)1; beta-Glc-DAG; Glc2-DAG; GroP-Glc2DAG; Polyglycerolphosphate lipoteichoic acid; (DAG)1 (Glc)2 (GlcNAc)1 (Gro)2 (*)1 (P)2; (Ala)1 (DAG)1 (Glc)2 (GlcNAc)1 (Gro)2 (*)1 (P)2; alpha-Glc-DAG; GalGlc-DAG; GroP-Gal-Glc-DAG; Polyglycerolphosphate lipoteichoic acid; Und-P-Gal; (DAG)1 (Gal)2 (Glc)1 (Gro)2 (*)1 (P)2; (Ala)1 (DAG)1 (Gal)2 (Glc)1 (Gro)2 (*)1 (P)2; UDP-AATGal; (FucNAc4N)1 (PP-Und)1; (FucNAc4N)1 (Glc)1 (PP-Und)1; (FucNAc4N)1 (Glc)1 (Rib-ol)1 (P)1 (PP-Und)1; (FucNAc4N)1 (GalNAc)1 (Glc)1 (Rib-ol)1 (P)1 (PP-Und)1; (FucNAc4N)1 (GalNAc)2 (Glc)1 (Rib-ol)1 (P)1 (PP-Und)1; (Cho)1 (FucNAc4N)1 (GalNAc)2 (Glc)1 (Rib-ol)1 (P)2 (PP-Und)1; (Cho)2 (FucNAc4N)1 (GalNAc)2 (Glc)1 (Rib-ol)1 (P)3 (PP-Und)1; (Cho)4 (FucNAc4N)2 (GalNAc)4 (Glc)2 (Rib-ol)2 (*)1 (P)6 (PP-Und)1; (Cho)4 (DAG)1 (FucNAc4N)2 (GalNAc)4 (Glc)3 (Rib-ol)2 (*)1 (P)6

## Related pathways
- Glycerolipid metabolism; Terpenoid backbone biosynthesis
